L-lysine degradation via saccharopine pathway in Pelagimonas varians

Class: Amino-acid degradation. Proteins placed by automatic annotation (unreviewed entries).

Sub-pathway: glutaryl-CoA from L-lysine
Step 6 of 6: dihydrolipoyllysine-residue succinyltransferase (EC 2.3.1.61). Genes: sucB (PEV8663_00995, A0A238K5P0)
  N(6)-[(R)-dihydrolipoyl]-L-lysyl-[protein] + succinyl-CoA = N(6)-[(R)-S(8)-succinyldihydrolipoyl]-L-lysyl-[protein] + CoA [RHEA:15213]
